Riboflavin biosynthesis in Novipirellula artificiosorum

Class: Cofactor biosynthesis. Proteins placed by automatic annotation (unreviewed entries).

Sub-pathway: 2-hydroxy-3-oxobutyl phosphate from D-ribulose 5-phosphate
Step 1 of 1: 3,4-dihydroxy-2-butanone-4-phosphate synthase (EC 4.1.99.12); GTP cyclohydrolase II (EC 3.5.4.25). Genes: ribBA (Poly41_45500, A0A5C6DC73)
  D-ribulose 5-phosphate = (2S)-2-hydroxy-3-oxobutyl phosphate + formate + H(+) [RHEA:18457]
  GTP + 4 H2O = 2,5-diamino-6-hydroxy-4-(5-phosphoribosylamino)-pyrimidine + formate + 2 phosphate + 3 H(+) [RHEA:23704]

Sub-pathway: 5-amino-6-(D-ribitylamino)uracil from GTP
Step 2 of 4: diaminohydroxyphosphoribosylaminopyrimidine deaminase (EC 3.5.4.26); 5-amino-6-(5-phosphoribosylamino)uracil reductase (EC 1.1.1.193). Genes: ribD (Poly41_60710, A0A5C6D631)
  2,5-diamino-6-hydroxy-4-(5-phosphoribosylamino)-pyrimidine + H2O + H(+) = 5-amino-6-(5-phospho-D-ribosylamino)uracil + NH4(+) [RHEA:21868]
  5-amino-6-(5-phospho-D-ribitylamino)uracil + NADP(+) = 5-amino-6-(5-phospho-D-ribosylamino)uracil + NADPH + H(+) [RHEA:17845]

Sub-pathway: riboflavin from 2-hydroxy-3-oxobutyl phosphate and 5-amino-6-(D-ribitylamino)uracil
Step 1 of 2: 6,7-dimethyl-8-ribityllumazine synthase (EC 2.5.1.78). Genes: ribH (Poly41_06310, A0A5C6E0U0)
  (2S)-2-hydroxy-3-oxobutyl phosphate + 5-amino-6-(D-ribitylamino)uracil = 6,7-dimethyl-8-(1-D-ribityl)lumazine + phosphate + 2 H2O + H(+) [RHEA:26152]
